Lipid metabolism > fatty acid biosynthesis > fatty acid desaturation > trans-delta-3-hexadecenoic acid phosphatidylglycerol desaturase (FAD4)
Brassica rapa, MapMan bin assignment (PLAZA 5.0)

Identifier: 5.1.7.4
Parent bin: Lipid metabolism > fatty acid biosynthesis > fatty acid desaturation

Genes assigned to this bin (4):
BraA03t14771Z, BraA08t34015Z, BraA08t34014Z, BraA01t01774Z
